One subsystem of phaeogem Halopteris paniculata, a genome-scale metabolic model of Halopteris paniculata: 25 reactions and 22 genes.

- an acetoacetyl-[acp] + NADPH + H+ => a (3R)-3-hydroxybutanoyl-[acp] + NADP+ in the cytosol. acetoacetyl-[acyl-carrier protein] reductase, encoded by (H_paniculata_contig1301_1891_1) or (H_paniculata_contig15976_3464_1) or (H_paniculata_contig1722_4022_1) or (H_paniculata_contig18_4341_1) or (H_paniculata_contig42378_10835_1) or (H_paniculata_contig10632_412_1 and H_paniculata_contig6973_14917_1 and H_paniculata_contig9253_17042_1 and H_paniculata_contig18_4341_1) or (H_paniculata_contig1041_276_1).
- a (3R)-3-hydroxybutanoyl-[acp] => H2O + a (2E)-but-2-enoyl-[acp] in the cytosol. (3R)-3-hydroxybutanoyl-[acyl-carrier-protein] hydratase, encoded by H_paniculata_contig8360_16377_1.
- a (2E)-but-2-enoyl-[acp] + NADPH + H+ => a butanoyl-[acp] + NADP+ in the cytosol. crotonyl-[acyl-carrier protein] reductase (NADP), encoded by (H_paniculata_contig1091_594_1) or (H_paniculata_contig1_4_1).
- a butanoyl-[acp] + malonyl-CoA + H+ => CO2 + CoA + a 3-oxohexanoyl-[acp] in the cytosol. 3-oxo-hexanoyl-[acyl-carrier protein] synthase, encoded by (H_paniculata_contig2867_7814_1 and H_paniculata_contig721_15187_1) or (H_paniculata_contig2436_6599_1) or (H_paniculata_contig8392_16398_1) or (H_paniculata_contig9383_17152_1) or (H_paniculata_contig10309_204_1) or (H_paniculata_contig2867_7814_1) or (H_paniculata_contig6150_13865_1).
- a 3-oxohexanoyl-[acp] + NADPH + H+ => a (3R)-3-hydroxyhexanoyl-[acp] + NADP+ in the cytosol. 3-hydroxyhexanoyl-[acyl-carrier protein] reductase, encoded by (H_paniculata_contig15976_3464_1) or (H_paniculata_contig1301_1891_1) or (H_paniculata_contig1722_4022_1) or (H_paniculata_contig18_4341_1) or (H_paniculata_contig42378_10835_1) or (H_paniculata_contig10632_412_1 and H_paniculata_contig6973_14917_1 and H_paniculata_contig9253_17042_1 and H_paniculata_contig18_4341_1) or (H_paniculata_contig1041_276_1).
- a (3R)-3-hydroxyhexanoyl-[acp] => a (2E)-hex-2-enoyl-[acp] + H2O in the cytosol. (3R)-3-Hydroxybutanoyl-[acyl-carrier-protein] hydro-lyase, encoded by H_paniculata_contig8360_16377_1.
- a (2E)-hex-2-enoyl-[acp] + NADPH + H+ => NADP+ + a hexanoyl-[acp] in the cytosol. trans hex-2-enoyl-[acp] reductase, encoded by (H_paniculata_contig1091_594_1) or (H_paniculata_contig1_4_1).
- a hexanoyl-[acp] + malonyl-CoA + H+ => a 3-oxooctanoyl-[acp] + CO2 + CoA in the cytosol. 3-oxo-octanoyl-[acyl-carrier protein] synthase, encoded by (H_paniculata_contig2867_7814_1 and H_paniculata_contig721_15187_1) or (H_paniculata_contig2436_6599_1) or (H_paniculata_contig8392_16398_1) or (H_paniculata_contig9383_17152_1) or (H_paniculata_contig10309_204_1) or (H_paniculata_contig2867_7814_1) or (H_paniculata_contig6150_13865_1).
- a 3-oxooctanoyl-[acp] + NADPH + H+ => a (3R)-3-hydroxyoctanoyl-[acp] + NADP+ in the cytosol. 3-oxo-octanoyl-[acyl-carrier protein] reductase, encoded by (H_paniculata_contig1722_4022_1) or (H_paniculata_contig15976_3464_1) or (H_paniculata_contig1301_1891_1) or (H_paniculata_contig18_4341_1) or (H_paniculata_contig42378_10835_1) or (H_paniculata_contig1041_276_1) or (H_paniculata_contig10632_412_1 and H_paniculata_contig6973_14917_1 and H_paniculata_contig9253_17042_1 and H_paniculata_contig18_4341_1).
- a (3R)-3-hydroxyoctanoyl-[acp] => a (2E)-oct-2-enoyl-[acp] + H2O in the cytosol. (3R)-3-hydroxyoctanoyl-[acyl-carrier protein] hydro-lyase (oct-2-enoyl-[acyl-carrier protein]-forming), encoded by H_paniculata_contig8360_16377_1.
- a (2E)-oct-2-enoyl-[acp] + NADPH + H+ => an octanoyl-[acp] + NADP+ in the cytosol. trans oct-2-enoyl-[acyl-carrier protein] reductase, encoded by (H_paniculata_contig1091_594_1) or (H_paniculata_contig1_4_1).
- an octanoyl-[acp] + malonyl-CoA + H+ => a 3-oxodecanoyl-[acp] + CO2 + CoA in the cytosol. 3-oxo-decanoyl-[acyl-carrier protein] synthase, encoded by (H_paniculata_contig2867_7814_1 and H_paniculata_contig721_15187_1) or (H_paniculata_contig2436_6599_1) or (H_paniculata_contig8392_16398_1) or (H_paniculata_contig9383_17152_1) or (H_paniculata_contig10309_204_1) or (H_paniculata_contig2867_7814_1) or (H_paniculata_contig6150_13865_1).
- a 3-oxodecanoyl-[acp] + NADPH + H+ => a (3R)-3-hydroxydecanoyl-[acp] + NADP+ in the cytosol. 3-oxo-decanoyl-[acyl-carrier protein] reductase, encoded by (H_paniculata_contig10632_412_1 and H_paniculata_contig6973_14917_1 and H_paniculata_contig9253_17042_1 and H_paniculata_contig18_4341_1) or (H_paniculata_contig15976_3464_1) or (H_paniculata_contig1301_1891_1) or (H_paniculata_contig1722_4022_1) or (H_paniculata_contig18_4341_1) or (H_paniculata_contig42378_10835_1) or (H_paniculata_contig1041_276_1).
- a (3R)-3-hydroxydecanoyl-[acp] => a (2E)-dec-2-enoyl-[acp] + H2O in the cytosol. (3R)-3-hydroxydecanoyl-[acyl-carrier protein] hydro-lyase, encoded by H_paniculata_contig8360_16377_1.
- a (2E)-dec-2-enoyl-[acp] + NADPH + H+ => a decanoyl-[acp] + NADP+ in the cytosol. trans-Δ2-decenoyl-[acp]reductase, encoded by (H_paniculata_contig1091_594_1) or (H_paniculata_contig1_4_1).
- a decanoyl-[acp] + malonyl-CoA + H+ => a 3-oxododecanoyl-[acp] + CO2 + CoA in the cytosol. 3-oxo-dodecanoyl-[acyl-carrier protein] synthase, encoded by (H_paniculata_contig2867_7814_1 and H_paniculata_contig721_15187_1) or (H_paniculata_contig2436_6599_1) or (H_paniculata_contig8392_16398_1) or (H_paniculata_contig9383_17152_1) or (H_paniculata_contig10309_204_1) or (H_paniculata_contig2867_7814_1) or (H_paniculata_contig6150_13865_1).
- a 3-oxododecanoyl-[acp] + NADPH + H+ => a (3R)-3-hydroxydodecanoyl-[acp] + NADP+ in the cytosol. 3-oxo-dodecanoyl-[acyl-carrier protein] reductase, encoded by (H_paniculata_contig1722_4022_1) or (H_paniculata_contig15976_3464_1) or (H_paniculata_contig1301_1891_1) or (H_paniculata_contig18_4341_1) or (H_paniculata_contig42378_10835_1) or (H_paniculata_contig10632_412_1 and H_paniculata_contig6973_14917_1 and H_paniculata_contig9253_17042_1 and H_paniculata_contig18_4341_1) or (H_paniculata_contig1041_276_1).
- a (3R)-3-hydroxydodecanoyl-[acp] => a (2E)-dodec-2-enoyl-[acp] + H2O in the cytosol. (3R)-3-Hydroxybutanoyl-[acyl-carrier-protein] hydro-lyase, encoded by H_paniculata_contig8360_16377_1.
- a (2E)-dodec-2-enoyl-[acp] + NADPH + H+ => a dodecanoyl-[acp] + NADP+ in the cytosol. trans dodec-2-enoyl-[acyl-carrier protein] reductase, encoded by (H_paniculata_contig1091_594_1) or (H_paniculata_contig1_4_1).
- a dodecanoyl-[acp] + H2O => a soluble [acyl-carrier protein] + laurate + H+ in the cytosol. Dodecanoyl-[acyl-carrier-protein] hydrolase, encoded by (H_paniculata_contig15916_3427_1) or (H_paniculata_contig3208_8637_1) or (H_paniculata_contig41706_10716_1 and H_paniculata_contig15916_3427_1).
- a dodecanoyl-[acp] + malonyl-CoA + H+ => a 3-oxotetradecanoyl-[acp] + CO2 + CoA in the cytosol. 3-oxo-meristoyl-[acyl-carrier protein] synthase, encoded by (H_paniculata_contig2867_7814_1 and H_paniculata_contig721_15187_1) or (H_paniculata_contig2436_6599_1) or (H_paniculata_contig8392_16398_1) or (H_paniculata_contig9383_17152_1) or (H_paniculata_contig10309_204_1) or (H_paniculata_contig2867_7814_1) or (H_paniculata_contig6150_13865_1).
- a 3-oxotetradecanoyl-[acp] + NADPH + H+ => a (3R)-3-hydroxytetradecanoyl-[acp] + NADP+ in the cytosol. 3-oxo-meristoyl-[acyl-carrier protein] reductase, encoded by (H_paniculata_contig42378_10835_1) or (H_paniculata_contig18_4341_1) or (H_paniculata_contig15976_3464_1) or (H_paniculata_contig1301_1891_1) or (H_paniculata_contig1722_4022_1) or (H_paniculata_contig10632_412_1 and H_paniculata_contig6973_14917_1 and H_paniculata_contig9253_17042_1 and H_paniculata_contig18_4341_1) or (H_paniculata_contig1041_276_1).
- a (3R)-3-hydroxytetradecanoyl-[acp] => a (2E)-tetradec-2-enoyl-[acp] + H2O in the cytosol. (3R)-3-Hydroxypalmitoyl-[acyl-carrier-protein] hydro-lyase, encoded by H_paniculata_contig8360_16377_1.
- a (2E)-tetradec-2-enoyl-[acp] + NADPH + H+ => a myristoyl-[acp] + NADP+ in the cytosol. trans tetradec-2-enoyl-[acyl-carrier-protein] reductase, encoded by (H_paniculata_contig1091_594_1) or (H_paniculata_contig1_4_1).
- a myristoyl-[acp] + H2O => a soluble [acyl-carrier protein] + tetradecanoate + H+ in the cytosol. myristoyl-ACP hydrolase activity, encoded by (H_paniculata_contig3208_8637_1) or (H_paniculata_contig15916_3427_1) or (H_paniculata_contig41706_10716_1 and H_paniculata_contig15916_3427_1).

Genes: H_paniculata_contig15916_3427_1, H_paniculata_contig3208_8637_1, H_paniculata_contig41706_10716_1, H_paniculata_contig8360_16377_1, H_paniculata_contig1301_1891_1, H_paniculata_contig15976_3464_1, H_paniculata_contig1722_4022_1, H_paniculata_contig18_4341_1, H_paniculata_contig42378_10835_1, H_paniculata_contig10632_412_1, H_paniculata_contig6973_14917_1, H_paniculata_contig9253_17042_1, H_paniculata_contig1041_276_1, H_paniculata_contig1091_594_1, H_paniculata_contig1_4_1, H_paniculata_contig2867_7814_1, H_paniculata_contig721_15187_1, H_paniculata_contig2436_6599_1, H_paniculata_contig8392_16398_1, H_paniculata_contig9383_17152_1, H_paniculata_contig10309_204_1, H_paniculata_contig6150_13865_1

Subsystem: tetradecanoate biosynthesis (mitochondria)